Sphingolipid metabolism in Oryza punctata

Class: Lipid metabolism. Proteins placed by automatic annotation (unreviewed entries).

Member: serine C-palmitoyltransferase (EC 2.3.1.50). Genes: OPUNC01G29890 (A0A0E0JNP4), OPUNC01G41660 (A0A0E0JT57), OPUNC01G41670 (A0A0E0JT58), OPUNC01G41680 (A0A0E0JT59), OPUNC11G12500 (A0A0E0MFT0)
  L-serine + hexadecanoyl-CoA + H(+) = 3-oxosphinganine + CO2 + CoA [RHEA:14761]
Other members. Genes: OPUNC01G39850 (A0A0E0JSG2)
